Butanoate metabolism in Virgibacillus chiguensis

Class: Lipid metabolism. Proteins placed by automatic annotation (unreviewed entries).

Other members. Genes: SAMN05421807_10956 (A0A1M5U789)
